One subsystem of EMBL GEMs Polynucleobacter asymbioticus QLW P1DMWA 1, a genome-scale metabolic model of Polynucleobacter asymbioticus QLW P1DMWA 1: 8 reactions and 6 genes.
The model file names no subsystems; reactions are grouped by the subsystem or pathway that their identifiers have in BiGG, VMH, KEGG or MetaCyc, so a group may be only a fragment of its pathway.

reaction | equation | compartment | EC | gene rule | PMID
Sedoheptulose 1,7-bisphosphate D-glyceraldehyde-3-phosphate-lyase | Sedoheptulose 1,7-bisphosphate <=> Dihydroxyacetone phosphate + D-Erythrose 4-phosphate | cytosol | 4.1.2.13 | WP_011903651.1 | -
Transaldolase | Glyceraldehyde 3-phosphate + Sedoheptulose 7-phosphate <=> D-Erythrose 4-phosphate + D-Fructose 6-phosphate | cytosol | 2.2.1.2 | WP_048812127.1 | -
Transketolase | D-Erythrose 4-phosphate + D-Xylulose 5-phosphate <=> D-Fructose 6-phosphate + Glyceraldehyde 3-phosphate | cytosol | 2.2.1.1 | WP_048812038.1 | -
Transketolase | Alpha-D-Ribose 5-phosphate + D-Xylulose 5-phosphate <=> Glyceraldehyde 3-phosphate + Sedoheptulose 7-phosphate | cytosol | 2.2.1.1 | WP_048812038.1 | -
Glucose 6 phosphate isomerase | D-Glucose 6-phosphate <=> Beta D glucose 6 phosphate | cytosol | 5.3.1.9 | WP_011902932.1 | -
Ribose-5-phosphate isomerase | Alpha-D-Ribose 5-phosphate <=> D-Ribulose 5-phosphate | cytosol | 5.3.1.6 | WP_011903103.1 | -
Ribulose 5-phosphate 3-epimerase | D-Ribulose 5-phosphate <=> D-Xylulose 5-phosphate | cytosol | 5.1.3.1 | WP_011901995.1 | -
Sedoheptulose-bisphosphatase | H2O + Sedoheptulose 1,7-bisphosphate => Phosphate + Sedoheptulose 7-phosphate | cytosol | 3.1.3.37 | - | -

Genes: WP_011903651.1, WP_011902932.1, WP_011901995.1, WP_011903103.1, WP_048812127.1, WP_048812038.1

Subsystem: Pentose phosphate pathway